Organism: Daucus carota
Source: MapMan bin assignment (PLAZA 5.0)

Genes assigned to this bin (1):
- DCAR_010077

MapMan bin: Carbohydrate metabolism > starch metabolism > degradation > hydrolysis and phosphorolysis > plastidial glucanotransferase (DPE1)
Identifier: 3.2.3.3.3
Parent bin: Carbohydrate metabolism > starch metabolism > degradation > hydrolysis and phosphorolysis
